# RNA processing > RNA modification > methylthiolation

Organism: Utricularia gibba
Source: MapMan bin assignment (PLAZA 5.0)

RNA processing > RNA modification > methylthiolation > tRNA methylthiotransferase (1):
unitig_32.g11184

Identifier: 16.5.6
Parent bin: RNA processing > RNA modification
Child terms with annotated genes: RNA processing > RNA modification > methylthiolation > tRNA methylthiotransferase (1)
